Pentose phosphate pathway in Lactobacillus zeae DSM 20178 KCTC 3804
Subsystem of AGORA2 Lactobacillus zeae DSM 20178 KCTC 3804, a genome-scale metabolic model of Lactobacillus zeae DSM 20178 KCTC 3804, version 2.01. It holds 20 reactions and 21 genes.
Reactions are grouped by the subsystem they have in other AGORA2 strains.

1. Deoxyribokinase, EC 2.7.1.15
   ATP + 2-deoxy-D-ribose => 2-deoxy-D-ribose 5-phosphate(2-) + ADP + proton  (cytoplasm)
   Genes: FD51_RS07330

2. 2-Deoxy-D-ribose-5-phosphate acetaldehyde-lyase, EC 4.1.2.4
   2-deoxy-D-ribose 5-phosphate(2-) <=> Acetaldehyde + Glyceraldehyde 3-phosphate  (cytoplasm)
   Genes: FD51_RS07035

3. 2-Deoxy-D-Ribose 1-Phosphate 1, 5-Phosphomutase Ec:5.4.2.7
   2-Deoxy-D-ribose 1-phosphate <=> 2-deoxy-D-ribose 5-phosphate(2-)  (cytoplasm)
   Genes: FD51_RS07040

4. Glucose dehydrogenase (ubiquinone-8 as acceptor)
   D-glucose [extracellular] + Water [extracellular] + Ubiquinone-8 [cytoplasm] => D-gluconate [extracellular] + proton [extracellular] + Ubiquinol-8 [cytoplasm]

5. Gluconate dehydratase, EC 4.2.1.39
   D-gluconate => 2-Dehydro-3-deoxy-D-gluconate + Water  (cytoplasm)
   Genes: FD51_RS05710 or FD51_RS07400

6. gluconokinase, EC 2.7.1.12
   ATP + D-gluconate => 6-Phospho-D-gluconate + ADP + proton  (cytoplasm)
   Genes: FD51_RS12750

7. 6-phosphogluconate dehydratase, EC 4.2.1.12
   6-Phospho-D-gluconate => 2-Dehydro-3-deoxy-D-gluconate 6-phosphate + Water  (cytoplasm)

8. 2-dehydro-3-deoxy-phosphogluconate aldolase, EC 4.1.2.14
   2-Dehydro-3-deoxy-D-gluconate 6-phosphate => Glyceraldehyde 3-phosphate + Pyruvate  (cytoplasm)

9. Phosphogluconate Dehydrogenase, EC 1.1.1.351, 1.1.1.44
   6-Phospho-D-gluconate + Nicotinamide adenine dinucleotide phosphate => Carbon dioxide + Nicotinamide adenine dinucleotide phosphate - reduced + D-ribulose 5-phosphate(2-)  (cytoplasm)
   Genes: FD51_RS00260 or FD51_RS12755

10. Ribulose 5-Phosphate 3-Epimerase, EC 5.1.3.1
   D-ribulose 5-phosphate(2-) <=> D-xylulose 5-phosphate(2-)  (cytoplasm)
   Genes: FD51_RS13765 or FD51_RS00550

11. D-Xylulose 5-phosphate D-glyceraldehyde-3-phosphate-lyase, EC 4.1.2.22
   hydrogenphosphate + D-xylulose 5-phosphate(2-) => Acetyl phosphate + Glyceraldehyde 3-phosphate + Water  (cytoplasm)
   Genes: FD51_RS03980 or FD51_RS14480

12. Ribose-5-Phosphate Isomerase, EC 5.3.1.6
   alpha-D-Ribose 5-phosphate <=> D-ribulose 5-phosphate(2-)  (cytoplasm)
   Genes: FD51_RS11300

13. phosphogluconate dehydrogenase, NAD-dependent
   6-Phospho-D-gluconate + Nicotinamide adenine dinucleotide => Carbon dioxide + Nicotinamide adenine dinucleotide - reduced + D-ribulose 5-phosphate(2-)  (cytoplasm)
   Genes: FD51_RS12755 or FD51_RS00260

14. ATPSedoheptulose 7-phosphate 1-phosphotransferase, EC 2.7.1.11
   ATP + Sedoheptulose 7-phosphate => ADP + proton + Sedoheptulose 1,7-bisphosphate  (cytoplasm)
   Genes: FD51_RS01705

15. Sedoheptulose 1,7-bisphosphate D-glyceraldehyde-3-phosphate-lyase, EC 4.1.2.13
   Sedoheptulose 1,7-bisphosphate <=> Dihydroxyacetone phosphate + D-Erythrose 4-phosphate  (cytoplasm)
   Genes: FD51_RS12780 or FD51_RS03950 or FD51_RS11775

16. 6-Phosphogluconolactonase, EC 3.1.1.31
   6-phospho-D-glucono-1,5-lactone + Water => 6-Phospho-D-gluconate + proton  (cytoplasm)
   Genes: FD51_RS10400

17. Phosphopentomutase, EC 5.4.2.-, 5.4.2.2, 5.4.2.7
   alpha-D-Ribose 1-phosphate <=> alpha-D-Ribose 5-phosphate  (cytoplasm)
   Genes: FD51_RS07040

18. Phosphoribosylpyrophosphate Synthetase, EC 2.7.6.1
   ATP + alpha-D-Ribose 5-phosphate <=> AMP + proton + 5-Phospho-alpha-D-ribose 1-diphosphate  (cytoplasm)
   Genes: FD51_RS05195 or FD51_RS02960

19. Ribokinase, EC 2.7.1.15
   ATP + D-ribose => ADP + proton + alpha-D-Ribose 5-phosphate  (cytoplasm)
   Genes: FD51_RS07330

20. Xylulokinase, EC 2.7.1.17
   ATP + D-xylulose => ADP + proton + D-xylulose 5-phosphate(2-)  (cytoplasm)
   Genes: FD51_RS03945

Genes: FD51_RS07330, FD51_RS07035, FD51_RS12780, FD51_RS03950, FD51_RS11775, FD51_RS05710, FD51_RS07400, FD51_RS00260, FD51_RS12755, FD51_RS12750, FD51_RS01705, FD51_RS10400, FD51_RS07040, FD51_RS05195, FD51_RS02960, FD51_RS13765, FD51_RS00550, FD51_RS11300, FD51_RS03980, FD51_RS14480, FD51_RS03945